# Bisphenol degradation - Bradyrhizobium genosp. P
KEGG pathway bgep00363
Organism: Bradyrhizobium genosp. P (Prokaryotes > Bacteria > Alphaproteobacteria > Bradyrhizobium)
Projected from a reference pathway through KEGG orthologs, so not all of it need apply to this organism.
Class: Metabolism > Xenobiotics biodegradation and metabolism

## Reactions
* 4'-Hydroxyacetophenone => 4-Hydroxyphenyl acetate. 4'-Hydroxyacetophenone + NADPH + H+ + Oxygen <=> 4-Hydroxyphenyl acetate + NADP+ + H2O (R06892, EC 1.14.13.84). Catalysed by 4-hydroxyacetophenone monooxygenase: ACP2YO_15035.
* 4-Hydroxyphenacyl alcohol => 4-Hydroxybenzoate. 4-Hydroxyphenacyl alcohol + Oxygen <=> 4-Hydroxybenzoate + Formate (R01305, EC 1.13.11.41). Catalysed by 2,4'-dihydroxyacetophenone dioxygenase: ACP2YO_42020.
